NAD biosynthesis I (from aspartate)

Organism: Vitis vinifera
Source: Plant Reactome R-VVN-1119384

Inferred computationally, by protein orthology, from the curated rice pathway; names of forms and residue numbers follow that pathway's proteins.

Parent pathway: Cofactor biosyntheses

Steps, following the curated links (steps without a link are placed after those that make their inputs):

1. O2+L-aspartate->H2O2+iminoaspartate
Reaction: L-Asp [cytosol] + O2 [cytosol] → iminoaspartate [cytoplasm] + H2O2 [cytosol]
Enzyme or catalyst: Vitvi14g01765 [cytosol], oxidoreductase activity, acting on the CH-NH2 group of donors, oxygen as acceptor (EC 1.4.3)
Where:
  L-Asp = L-aspartate(1-)
  iminoaspartate = iminoaspartic acid
Followed by: step 2

2. iminoaspartate+dihydroxy-acetone-phosphate->quinolinate+H2O+phosphate
Reaction: iminoaspartate [cytoplasm] + DHAP [cytosol] → 2 H2O [cytosol] + Pi [cytosol] + QUIN [cytosol]
Enzyme or catalyst: Vitvi17g00938 [cytosol], quinolinate synthetase A activity
Where:
  DHAP = glycerone phosphate(2-)
  QUIN = quinolinate(2-)
Followed by: step 3

3. Nicotinate-nucleotide pyrophosphorylase (carboxylating)
Reaction: PRPP + QUIN → CO2 + PPi + NAMN
Takes place in: cytosol
Enzyme or catalyst: Vitvi01g00405, nicotinate-nucleotide diphosphorylase (carboxylating) activity (EC 2.4.2.19)
Where:
  PRPP = 5-O-phosphonato-alpha-D-ribofuranosyl diphosphate(5-)
  NAMN = nicotinate D-ribonucleotide(2-)

4. NAD(+) synthetase (glutamine-hydrolysing)
Reaction: ATP + H2O + L-Gln + NAAD → AMP + L-Glu + NAD+ + PPi
Takes place in: cytosol
Enzyme or catalyst: Vitvi02g00188, NAD+ synthase (glutamine-hydrolyzing) activity (EC 6.3.5.1)
Where:
  L-Gln = L-glutamine zwitterion
  NAAD = deamido-NAD(2-)
  L-Glu = L-glutamate(1-)

Genes (4): Vitvi01g00405, Vitvi02g00188, Vitvi14g01765, Vitvi17g00938